One subsystem of AGORA2 Peptoniphilus grossensis 35 6 1, a genome-scale metabolic model of Peptoniphilus grossensis 35 6 1, version 2.01: 3 reactions and 6 genes.
Reactions are grouped by the subsystem they have in other AGORA2 strains.

- H+ + Oxaloacetate => CO2 + Pyruvate in the cytoplasm. Oxaloacetate Decarboxylase (EC 1.1.1.38, 1.1.1.40, 4.1.1.-, 4.1.1.3), encoded by BIV18_RS01410 or BIV18_RS05165 or BIV18_RS05020.
- Isocitrate + NADP+ <=> oxalatosuccinate(3-) + H+ + NADPH in the cytoplasm. Isocitrate:NADP+ Oxidoreductase (Decarboxylating) Ec:1.1.1.42, encoded by BIV18_RS09520 or BIV18_RS09525 or BIV18_RS07015.
- oxalatosuccinate(3-) + H+ => 2-Oxoglutarate + CO2 in the cytoplasm. Oxalosuccinate:NADP+ Oxidoreductase (Decarboxylating) Ec:1.1.1.42, encoded by BIV18_RS07015 or BIV18_RS09525 or BIV18_RS09520.

Genes: BIV18_RS01410, BIV18_RS05165, BIV18_RS05020, BIV18_RS07015, BIV18_RS09525, BIV18_RS09520

Subsystem: Unassigned